GMP biosynthesis in Neoundibacterium piscinae

Class: Purine metabolism. Proteins placed by automatic annotation (unreviewed entries).

Sub-pathway: GMP from XMP (L-Gln route)
Step 1 of 1: GMP synthase (glutamine-hydrolyzing) (EC 6.3.5.2). Genes: guaA (EJG51_001895, A0A6M4A0J8)
  XMP + L-glutamine + ATP + H2O = GMP + L-glutamate + AMP + diphosphate + 2 H(+) [RHEA:11680]
